Streptococcus suis SS12

Carbohydrate-active enzymes of this genome, by CAZy family (locus or protein name [GenBank protein]).
Taxonomy ID: 1005041
Lineage: cellular organisms; Bacteria; Bacillati; Bacillota; Bacilli; Lactobacillales; Streptococcaceae; Streptococcus; Streptococcus suis
Glycoside Hydrolases (GH) in 37 proteins; GlycosylTransferases (GT) in 29 proteins; Polysaccharide Lyases (PL) in 2 proteins; Carbohydrate Esterases (CE) in 2 proteins; Carbohydrate-Binding Modules (CBM) in 8 proteins

GH1
  SSU12_0180 [AER14377.1]
  SSU12_2010 [AER16185.1]
  SSU12_1375 [AER15554.1]
  SSU12_0956 [AER15139.1]
GH2
  SSU12_1071 (UidA) [AER15254.1]
GH3
  SSU12_1063 [AER15246.1]
  SSU12_2064 [AER16239.1]
  SSU12_1064 [AER15247.1]
  SSU12_2066 [AER16241.1]
GH4
  SSU12_2011 [AER16186.1]
GH13
  SSU12_0218 [AER14415.1]
  SSU12_1499 [AER15678.1]
  SSU12_1498 [AER15677.1]
GH16+GH20
  SSU12_0586 [AER14777.1]
GH20
  SSU12_1851 (GcnA) [AER16028.1]
GH23
  SSU12_0796 [AER14983.1]
GH25
  SSU12_0483 [AER14674.1]
GH32
  SSU12_1233 [AER15412.1]
  SSU12_1758 [AER15935.1]
GH35
  SSU12_0412 [AER14603.1]
GH36
  SSU12_1503 [AER15682.1]
  SSU12_0168 [AER14365.1]
GH73
  SSU12_1190 (fragment) [AER15371.1]
GH77
  SSU12_2051 [AER16226.1]
  SSU12_0359 [AER14551.1]
GH85+CBM32
  SSU12_1857 [AER16032.1]
GH88
  SSU12_1123 (UgL) [AER15304.1]
GH92
  SSU12_1856 [AER16031.1]
GH125
  SSU12_1855 [AER16030.1]
GH136
  SSU12_0204 [AER14401.1]
GH170
  SSU12_2009 [AER16184.1]
  SSU12_1867 [AER16042.1]
GH185
  SSU12_0203 [AER14400.1]
GT2
  SSU12_1180 [AER15361.1]
  SSU12_1187 [AER15368.1]
  SSU12_0531 [AER14722.1]
  SSU12_1825 [AER16002.1]
  SSU12_0930 [AER15113.1]
  SSU12_1177 [AER15358.1]
  SSU12_0532 [AER14723.1]
  SSU12_0854 [AER15037.1]
  SSU12_2063 [AER16238.1]
  SSU12_0313 (fragment) [AER14506.1]
GT4
  SSU12_1264 [AER15443.1]
  SSU12_1188 [AER15369.1]
  SSU12_1179 [AER15360.1]
  SSU12_1265 [AER15444.1]
  SSU12_0527 [AER14718.1]
  SSU12_1178 [AER15359.1]
  SSU12_0528 (fragment) [AER14719.1]
GT5
  SSU12_0939 [AER15122.1]
GT8
  SSU12_1181 [AER15362.1]
GT28
  SSU12_0440 (MurG) [AER14631.1]
GT35
  SSU12_1332 [AER15511.1]
  SSU12_0360 (GlgP) [AER14552.1]
GT51
  SSU12_0120 [AER14319.1]
  SSU12_1923 [AER16098.1]
  SSU12_0377 [AER14569.1]
GT119
  SSU12_0486 [AER14677.1]
  SSU12_1398 [AER15577.1]
GTnc
  SSU12_0529 [AER14720.1]
  SSU12_1175 [AER15356.1]
PL12
  SSU12_1114 [AER15297.1]
CE4
  SSU12_1582 (PgdA) [AER15761.1]
CE9
  SSU12_1160 [AER15341.1]
CBM41+CBM41+GH13+CBM41+CBM41+CBM48+GH13
  SSU12_1998 [AER16173.1]
CBM48+GH13
  SSU12_0940 [AER15123.1]
CBM50
  SSU12_2087 [AER16262.1]
CBM68+CBM48+GH13
  SSU12_2057 [AER16232.1]
CBM70+PL8
  SSU12_1118 (fragment) [AER15299.1]